UMP biosynthesis via de novo pathway in Tenebrio molitor

Class: Pyrimidine metabolism. Proteins placed by automatic annotation (unreviewed entries).

Sub-pathway: (S)-dihydroorotate from bicarbonate
Step 2 of 3: aspartate carbamoyltransferase (EC 2.1.3.2). Genes: GEV33_010348 (A0A8J6HCV1), GEV33_007986 (A0A8J6LBB0)
  carbamoyl phosphate + L-aspartate = N-carbamoyl-L-aspartate + phosphate + H(+) [RHEA:20013]

Not placed at a step:
Other members. Genes: GEV33_008158 (A0A8J6HH65), GEV33_007847 (A0A8J6LCQ2)
